# RNA processing > pre-mRNA splicing > U2-type-intron-specific major spliceosome > U4/U6 small nuclear ribonucleoprotein particle (snRNP) > protein factor (NHP2L1/SNU13)

Organism: Quercus lobata
Source: MapMan bin assignment (PLAZA 5.0)

Genes assigned to this bin (2):
- LOC115962684 (Ribosomal protein L7Ae/L30e/S12e/Gadd45 family protein)
- LOC115977057 (NHP2-like protein 1)

Identifier: 16.2.1.3.4
Parent bin: RNA processing > pre-mRNA splicing > U2-type-intron-specific major spliceosome > U4/U6 small nuclear ribonucleoprotein particle (snRNP)
